Conjugation of phenylacetate with glutamine

Organism: Sus scrofa
Source: Reactome R-SSC-177162; GO: xenobiotic metabolic process (GO:0006805)

Inferred computationally, by protein orthology, from the curated human pathway; names of forms and residue numbers follow that pathway's proteins.

Evidence (PubMed): 11470804, 4403084, 11148549, 10434065, 12616642, 931988

Parent pathway: Conjugation of carboxylic acids

Steps:

Step 1: Synthesis of phenylacetyl CoA from phenylacetate and Coenzyme A
Equation: ATP + CoA + phenylacetate → phenylacetyl-CoA + AMP + PPi
Location: mitochondrial matrix
Catalysed by: ACSM2B, CoA-ligase activity
Where:
  CoA = coenzyme A(4-)
Evidence (PubMed): 11470804, 10434065, 12616642
Leads on, in another pathway, to: an acyl-CoA + glycine => an N-acylglycine + CoA + H(+) (in Conjugation of carboxylic acids)

Members (1): ACSM2B